S-adenosyl-L-methionine biosynthesis in Toxoplasma gondii ME49

Class: Amino-acid biosynthesis. Proteins placed by automatic annotation (unreviewed entries).

Sub-pathway: S-adenosyl-L-methionine from L-methionine
Step 1 of 1: methionine adenosyltransferase (EC 2.5.1.6). Genes: TGME49_240690 (A0A125YNS2)
  L-methionine + ATP + H2O = S-adenosyl-L-methionine + phosphate + diphosphate [RHEA:21080]
